Pathway: Folate biosynthesis - Kluyvera cryocrescens
KEGG pathway kcy00790
Organism: Kluyvera cryocrescens (Prokaryotes > Bacteria > Enterobacteria > Kluyvera)
Derived from the reference map by orthology, which does not show that the pathway is active here.
Class: Metabolism > Metabolism of cofactors and vitamins

Tetrahydrofolate biosynthesis, GTP => THF (module M00126, complete in this genome)
1) GTP => Formamidopyrimidine nucleoside triphosphate. GTP + H2O <=> Formamidopyrimidine nucleoside triphosphate (R00428, EC 3.5.4.16). Catalysed by GTP cyclohydrolase IA: folE (RIN60_07730).
2) Formamidopyrimidine nucleoside triphosphate => 2,5-Diaminopyrimidine nucleoside triphosphate. Formamidopyrimidine nucleoside triphosphate + H2O <=> 2,5-Diaminopyrimidine nucleoside triphosphate + Formate (R05046, EC 3.5.4.16). Catalysed by GTP cyclohydrolase IA: folE.
3) 2,5-Diaminopyrimidine nucleoside triphosphate <=> 2,5-Diamino-6-(5'-triphosphoryl-3',4'-trihydroxy-2'-oxopentyl)-amino-4-oxopyrimidine (R05048, EC 3.5.4.16). Catalysed by GTP cyclohydrolase IA: folE.
4) 2,5-Diamino-6-(5'-triphosphoryl-3',4'-trihydroxy-2'-oxopentyl)-amino-4-oxopyrimidine => 7,8-Dihydroneopterin 3'-triphosphate. 7,8-Dihydroneopterin 3'-triphosphate + H2O <=> 2,5-Diamino-6-(5'-triphosphoryl-3',4'-trihydroxy-2'-oxopentyl)-amino-4-oxopyrimidine (R04639, EC 3.5.4.16). Catalysed by GTP cyclohydrolase IA: folE.
5) 7,8-Dihydroneopterin 3'-triphosphate => Dihydroneopterin phosphate. 7,8-Dihydroneopterin 3'-triphosphate + H2O <=> Dihydroneopterin phosphate + Diphosphate (R04638, EC 3.6.1.67). Catalysed by dihydroneopterin triphosphate diphosphatase: nudB (RIN60_09100).
6) Dihydroneopterin phosphate => 7,8-Dihydroneopterin. Reaction R04621. No gene is listed for this step.
* Alternative to steps 5-6: 7,8-Dihydroneopterin 3'-triphosphate => 7,8-Dihydroneopterin. 7,8-Dihydroneopterin 3'-triphosphate + 3 H2O <=> 7,8-Dihydroneopterin + 3 Orthophosphate (R04620, EC 3.1.3.1). Catalysed by alkaline phosphatase: phoA (RIN60_17805).
7) 7,8-Dihydroneopterin => 6-(Hydroxymethyl)-7,8-dihydropterin. 7,8-Dihydroneopterin <=> Glycolaldehyde + 6-(Hydroxymethyl)-7,8-dihydropterin (R03504, EC 4.1.2.25). Catalysed by 7,8-dihydroneopterin aldolase/epimerase/oxygenase: folB (RIN60_03265).
8) 6-(Hydroxymethyl)-7,8-dihydropterin => 6-Hydroxymethyl-7,8-dihydropterin diphosphate. ATP + 6-(Hydroxymethyl)-7,8-dihydropterin <=> AMP + 6-Hydroxymethyl-7,8-dihydropterin diphosphate (R03503, EC 2.7.6.3). Catalysed by 2-amino-4-hydroxy-6-hydroxymethyldihydropteridine diphosphokinase: folK (RIN60_18730).
9) From the product of step 7: 6-(Hydroxymethyl)-7,8-dihydropterin => Dihydropteroate. 6-(Hydroxymethyl)-7,8-dihydropterin + 4-Aminobenzoate <=> Dihydropteroate + H2O (R03066, EC 2.5.1.15). Catalysed by dihydropteroate synthase: folP (RIN60_02720).
10) From the product of step 8: 6-Hydroxymethyl-7,8-dihydropterin diphosphate => Dihydropteroate. 6-Hydroxymethyl-7,8-dihydropterin diphosphate + 4-Aminobenzoate <=> Diphosphate + Dihydropteroate (R03067, EC 2.5.1.15). Catalysed by dihydropteroate synthase: folP.
11) Dihydropteroate => Dihydrofolate. ATP + Dihydropteroate + L-Glutamate <=> ADP + Orthophosphate + Dihydrofolate (R02237, EC 6.3.2.12, 6.3.2.17). Catalysed by dihydrofolate synthase / folylpolyglutamate synthase: folC (RIN60_07095).
12) Dihydrofolate <=> Tetrahydrofolate. Tetrahydrofolate + NAD+ <=> Dihydrofolate + NADH + H+ (R00936, EC 1.5.1.3). Catalysed by dihydrofolate reductase: folA (RIN60_19180); dihydromonapterin reductase / dihydrofolate reductase: folM (RIN60_12080). Alternatively: Tetrahydrofolate + NADP+ <=> Dihydrofolate + NADPH + H+ (R00939, EC 1.5.1.3). Catalysed by dihydrofolate reductase: folA; dihydromonapterin reductase / dihydrofolate reductase: folM.

PreQ1 biosynthesis, GTP => 7-Aminomethyl-7-deazaguanine (module M00988, complete in this genome)
1) GTP => Formamidopyrimidine nucleoside triphosphate. Reaction R00428 (folE), as in step 1 of module M00126.
2) Formamidopyrimidine nucleoside triphosphate => 2,5-Diaminopyrimidine nucleoside triphosphate. Reaction R05046 (folE), as in step 2 of module M00126.
3) 2,5-Diaminopyrimidine nucleoside triphosphate => 2,5-Diamino-6-(5'-triphosphoryl-3',4'-trihydroxy-2'-oxopentyl)-amino-4-oxopyrimidine. Reaction R05048 (folE), as in step 3 of module M00126.
4) 2,5-Diamino-6-(5'-triphosphoryl-3',4'-trihydroxy-2'-oxopentyl)-amino-4-oxopyrimidine => 7,8-Dihydroneopterin 3'-triphosphate. Reaction R04639 (folE), as in step 4 of module M00126.
5) 7,8-Dihydroneopterin 3'-triphosphate => 6-Carboxy-5,6,7,8-tetrahydropterin. 7,8-Dihydroneopterin 3'-triphosphate + H2O <=> 6-Carboxy-5,6,7,8-tetrahydropterin + Acetaldehyde + Triphosphate (R09959, EC 4.1.2.50). Catalysed by 6-pyruvoyltetrahydropterin/6-carboxytetrahydropterin synthase: queD (RIN60_04760).
6) 6-Carboxy-5,6,7,8-tetrahydropterin => 7-Carboxy-7-carbaguanine. 6-Carboxy-5,6,7,8-tetrahydropterin <=> 7-Carboxy-7-carbaguanine + Ammonia (R10002, EC 4.3.99.3). Catalysed by 7-carboxy-7-deazaguanine synthase: queE (RIN60_04750).
7) 7-Carboxy-7-carbaguanine => 7-Cyano-7-carbaguanine. 2 ATP + Ammonia + 7-Carboxy-7-carbaguanine <=> 2 AMP + 2 Diphosphate + 7-Cyano-7-carbaguanine (R09978, EC 6.3.4.20). Catalysed by 7-cyano-7-deazaguanine synthase: queC (RIN60_17455).
8) 7-Cyano-7-carbaguanine => 7-Aminomethyl-7-carbaguanine. 7-Aminomethyl-7-carbaguanine + 2 NADP+ <=> 7-Cyano-7-carbaguanine + 2 NADPH + 2 H+ (R07605, EC 1.7.1.13). Catalysed by 7-cyano-7-deazaguanine reductase: queF (RIN60_04675).

Molybdenum cofactor biosynthesis, GTP => molybdenum cofactor (module M00880, complete in this genome)
1) GTP => (8S)-3',8-Cyclo-7,8-dihydroguanosine 5'-triphosphate. GTP + S-Adenosyl-L-methionine + Reduced acceptor <=> (8S)-3',8-Cyclo-7,8-dihydroguanosine 5'-triphosphate + 5'-Deoxyadenosine + L-Methionine + Acceptor (R09394, EC 4.1.99.22). Catalysed by GTP 3',8-cyclase: moaA (RIN60_16010).
2) (8S)-3',8-Cyclo-7,8-dihydroguanosine 5'-triphosphate => Precursor Z. (8S)-3',8-Cyclo-7,8-dihydroguanosine 5'-triphosphate + H2O <=> Precursor Z + Diphosphate (R11372, EC 4.6.1.17). Catalysed by cyclic pyranopterin monophosphate synthase: moaC (RIN60_16000).
3) Precursor Z => Molybdopterin. Precursor Z + 2 Thiocarboxy-[sulfur-carrier protein] <=> Molybdopterin + 2 Sulfur-carrier protein (R09395, EC 2.8.1.12). Catalysed by molybdopterin synthase catalytic subunit: moaE (RIN60_15990).
4) Molybdopterin => Adenylated molybdopterin. ATP + Molybdopterin <=> Diphosphate + Adenylated molybdopterin (R09726, EC 2.7.7.75). Catalysed by molybdopterin adenylyltransferase: moaB (RIN60_16005); molybdopterin adenylyltransferase: mog (RIN60_19375).
5) Adenylated molybdopterin => Molybdoenzyme molybdenum cofactor. Adenylated molybdopterin + Molybdate <=> Molybdoenzyme molybdenum cofactor + AMP + H2O (R09735, EC 2.10.1.1). Catalysed by molybdopterin molybdotransferase: moeA (RIN60_15780).

Further reactions
* GTP => 2,5-Diamino-6-(5-phospho-D-ribosylamino)pyrimidin-4(3H)-one. GTP + 4 H2O <=> Formate + 2,5-Diamino-6-(5-phospho-D-ribosylamino)pyrimidin-4(3H)-one + 2 Orthophosphate (R00425, EC 3.5.4.25). Catalysed by GTP cyclohydrolase II: ribA (RIN60_12890).
* 7,8-Dihydroneopterin 3'-triphosphate => 6-Pyruvoyltetrahydropterin. 7,8-Dihydroneopterin 3'-triphosphate <=> 6-Pyruvoyltetrahydropterin + Triphosphate (R04286, EC 4.2.3.12). Catalysed by 6-pyruvoyltetrahydropterin/6-carboxytetrahydropterin synthase: queD.
* 7,8-Dihydroneopterin 3'-triphosphate <=> 7,8-Dihydromonapterin 3'-triphosphate (R11082, EC 5.1.99.7). Catalysed by D-erythro-7,8-dihydroneopterin triphosphate epimerase: folX (RIN60_07155).
* 7,8-Dihydroneopterin => 7,8-Dihydroxanthopterin. 7,8-Dihydroneopterin + Oxygen <=> 7,8-Dihydroxanthopterin + Formate + Glycolaldehyde (R11037, EC 1.13.11.81). Catalysed by 7,8-dihydroneopterin aldolase/epimerase/oxygenase: folB.
* 7,8-Dihydroneopterin <=> 7,8-Dihydromonapterin (R11073, EC 5.1.99.8). Catalysed by 7,8-dihydroneopterin aldolase/epimerase/oxygenase: folB.
* 7,8-Dihydromonapterin => 5,6,7,8-Tetrahydromonapterin. 5,6,7,8-Tetrahydromonapterin + NADP+ <=> 7,8-Dihydromonapterin + NADPH + H+ (R11019, EC 1.5.1.50). Catalysed by dihydromonapterin reductase / dihydrofolate reductase: folM.
* 4-(beta-D-Ribofuranosyl)aniline 5'-phosphate + 6-Hydroxymethyl-7,8-dihydropterin diphosphate => N-[(7,8-Dihydropterin-6-yl)methyl]-4-(beta-D-ribofuranosyl)aniline 5'-phosphate. 6-Hydroxymethyl-7,8-dihydropterin diphosphate + 4-(beta-D-Ribofuranosyl)aniline 5'-phosphate <=> N-[(7,8-Dihydropterin-6-yl)methyl]-4-(beta-D-ribofuranosyl)aniline 5'-phosphate + Diphosphate (R10339, EC 2.5.1.105). Catalysed by 7,8-dihydropterin-6-yl-methyl-4-(beta-D-ribofuranosyl)aminobenzene 5'-phosphate synthase: RIN60_11590.
* Dihydrofolate <=> Folate. Dihydrofolate + NAD+ <=> Folate + NADH + H+ (R02235, EC 1.5.1.3). Catalysed by dihydrofolate reductase: folA.
* Folate => Tetrahydrofolate. Tetrahydrofolate + 2 NAD+ <=> Folate + 2 NADH + 2 H+ (R00937, EC 1.5.1.3). Catalysed by dihydrofolate reductase: folA.
* Tetrahydrofolate <=> THF-L-glutamate. ATP + Tetrahydrofolate + L-Glutamate <=> ADP + Orthophosphate + THF-L-glutamate (R00942, EC 6.3.2.17). Catalysed by dihydrofolate synthase / folylpolyglutamate synthase: folC.
* Folate => Tetrahydrofolate. Tetrahydrofolate + 2 NADP+ <=> Folate + 2 NADPH + 2 H+ (R00940, EC 1.5.1.3). Catalysed by dihydrofolate reductase: folA.
* Dihydrofolate <=> Folate. Dihydrofolate + NADP+ <=> Folate + NADPH + H+ (R02236, EC 1.5.1.3). Catalysed by dihydrofolate reductase: folA.
* 7,8-Dihydrobiopterin => Tetrahydrobiopterin. Tetrahydrobiopterin + NADP+ <=> 7,8-Dihydrobiopterin + NADPH + H+ (R11765, EC 1.5.1.3). Catalysed by dihydrofolate reductase: folA.
* Molybdoenzyme molybdenum cofactor => Guanylyl molybdenum cofactor. Molybdoenzyme molybdenum cofactor + GTP <=> Guanylyl molybdenum cofactor + Diphosphate (R11581, EC 2.7.7.77). Catalysed by molybdenum cofactor guanylyltransferase: mobA (RIN60_22545).
* Chorismate => 4-Amino-4-deoxychorismate. Chorismate + L-Glutamine <=> 4-Amino-4-deoxychorismate + L-Glutamate (R01716, EC 2.6.1.85). Catalysed by para-aminobenzoate synthetase component II: pabA (RIN60_01895); para-aminobenzoate synthetase component I: pabB (RIN60_09365).
* 4-Amino-4-deoxychorismate => 4-Aminobenzoate. 4-Amino-4-deoxychorismate <=> 4-Aminobenzoate + Pyruvate (R05553, EC 4.1.3.38). Catalysed by 4-amino-4-deoxychorismate lyase: pabC (RIN60_13710).
* THF-polyglutamate <=> THF-polyglutamate. ATP + THF-polyglutamate(n) + L-Glutamate <=> ADP + Orthophosphate + THF-polyglutamate(n+1) (R04241, EC 6.3.2.17). Catalysed by dihydrofolate synthase / folylpolyglutamate synthase: folC.

Modules complete in this genome
* Tetrahydrofolate biosynthesis, GTP => THF (M00126)
* Molybdenum cofactor biosynthesis, GTP => molybdenum cofactor (M00880)
* PreQ1 biosynthesis, GTP => 7-Aminomethyl-7-deazaguanine (M00988)
